23S rRNA modification in Aequorivita sublithincola DSM 14238

Genome GCF_000265385.1 (Bacteroidota); 5 of 12 orthologous groups present.

- RlmF, 23S rRNA A1618 N6-methylase RlmF (COG3129; EC 2.1.1.181): AEQSU_RS01725 (WP_014781126.1, 281 aa)
  adenosine(1618) in 23S rRNA + S-adenosyl-L-methionine = N(6)-methyladenosine(1618) in 23S rRNA + S-adenosyl-L-homocysteine + H(+)
- RlmH, 23S rRNA pseudoU1915 N3-methylase RlmH (COG1576; EC 2.1.1.177): AEQSU_RS11860 (WP_014783100.1, 157 aa)
  pseudouridine(1915) in 23S rRNA + S-adenosyl-L-methionine = N(3)-methylpseudouridine(1915) in 23S rRNA + S-adenosyl-L-homocysteine + H(+)
- RlmL, 23S rRNA G2445 N2-methylase RlmL (COG0116; EC 2.1.1.173): AEQSU_RS14095 (WP_014783549.1, 385 aa)
  guanosine(2445) in 23S rRNA + S-adenosyl-L-methionine = N(2)-methylguanosine(2445) in 23S rRNA + S-adenosyl-L-homocysteine + H(+)
- RlmN, 23S rRNA A2503 and tRNA A37 adenine C2-methylase RlmN (COG0820; EC 2.1.1.192): AEQSU_RS09200 (WP_014782589.1, 346 aa)
  (1) adenosine(2503) in 23S rRNA + 2 reduced [2Fe-2S]-[ferredoxin] + 2 S-adenosyl-L-methionine = 2-methyladenosine(2503) in 23S rRNA + 5'-deoxyadenosine + L-methionine + 2 oxidized [2Fe-2S]-[ferredoxin] + S-adenosyl-L-homocysteine. (2) adenosine(37) in tRNA + 2 reduced [2Fe-2S]-[ferredoxin] + 2 S-adenosyl-L-methionine = 2-methyladenosine(37) in tRNA + 5'-deoxyadenosine + L-methionine + 2 oxidized [2Fe-2S]-[ferredoxin] + S-adenosyl-L-homocysteine
- RluA, 23S rRNA- or tRNA-specific pseudouridine synthase RluA (COG0564; EC 5.4.99.28;EC 5.4.99.29): AEQSU_RS08675 (WP_014782487.1, 266 aa), AEQSU_RS09650 (WP_014782676.1, 348 aa), AEQSU_RS12715 (WP_245529074.1, 218 aa)
  uridine(32) in tRNA = pseudouridine(32) in tRNA; uridine(746) in 23S rRNA = pseudouridine(746) in 23S rRNA
Not found in this genome: RlmE (COG0293), RlmJ (COG2961), RlmK (COG1092), RlmM (COG2933), RlhA (COG0826), MrnC (COG1939), YhaM (COG3481)
